Protein biosynthesis > translation initiation > Pre-Initiation Complex (PIC) module > eIF2 Met-tRNA binding factor activity > eIF2 Met-tRNA binding factor complex > eIF2-alpha component activity > component eIF2-alpha
Arabidopsis thaliana, MapMan bin assignment (MapMan store resource 532)

Identifier: 17.3.1.2.1.1.1
Parent bin: Protein biosynthesis > translation initiation > Pre-Initiation Complex (PIC) module > eIF2 Met-tRNA binding factor activity > eIF2 Met-tRNA binding factor complex > eIF2-alpha component activity

Genes assigned to this bin (2):
- AT2G40290 (Eukaryotic translation initiation factor 2 subunit 1)
- EIF2 ALPHA (eukaryotic translation initiation factor 2 alpha subunit)
